# dipyridamole pharmacodyamics pathway

Organism: Sus scrofa
Source: Rat Genome Database Pathway Ontology annotations
Evidence codes: ISO sequence orthology

The pathway of dipyridamole-target nteraction and of the biochemical or physiological responses to drug. Dipyridamole inhibits he formation of blood clots via inhibition of platelet aggregation. Genetic variations can cause differences in the response of the organism to the drug.

Genes annotated directly (1):
- PDE4D (phosphodiesterase 4D): ISO from SMPDB

Identifier: PW:0002071
Parent terms: is a dipyridamole drug pathway
